EMBL GEMs Bacillus dakarensis Marseille P3515: Pyrimidine metabolism
Organism: Bacillus dakarensis Marseille P3515
4 reactions and 3 genes.
The model file names no subsystems; reactions are grouped by the subsystem or pathway that their identifiers have in BiGG, VMH, KEGG or MetaCyc, so a group may be only a fragment of its pathway.

1. DCMP deaminase, EC 3.5.4.12
   DCMP + H+ + H2O ⇌ DUMP + Ammonium  (cytosol)
   Genes: WP_077214040.1

2. Pyrimidine-nucleoside phosphorylase (cytosine), EC 2.4.2.2
   Cytosine + Alpha-D-Ribose 1-phosphate → Cytidine + Phosphate  (cytosol)
   Genes: WP_077213869.1

3. ITP:cytidine 5'-phosphotransferase, EC 2.7.1.48
   Cytidine + ITP → CMP + H+ + IDP  (cytosol)
   Genes: WP_077214062.1

4. Uridine kinase (ITP:Uridine), EC 2.7.1.48
   ITP + Uridine → H+ + IDP + UMP  (cytosol)
   Genes: WP_077214062.1

Genes: WP_077214040.1, WP_077214062.1, WP_077213869.1